Glycerophospholipid metabolism in Desulfopila aestuarii DSM 18488
Subsystem of EMBL GEMs Desulfopila aestuarii DSM 18488, a genome-scale metabolic model of Desulfopila aestuarii DSM 18488. It holds 136 reactions and 21 genes.
The model file names no subsystems; reactions are grouped by the subsystem or pathway that their identifiers have in BiGG, VMH, KEGG or MetaCyc, so a group may be only a fragment of its pathway.

reaction | equation | compartment | EC | gene rule | PMID
Acyl-(acyl carrier protein):phosphate acyltransferase (C12:0) | Dodecanoyl-ACP (n-C12:0ACP) + H+ + Phosphate -> Acyl carrier protein + Dodecanoly-phosphate (n-C12:0) | cytosol | - | WP_084554194.1 | -
Acyl-phosphate:glycerol-3-phosphate acyltransferase (C12:0) | Dodecanoly-phosphate (n-C12:0) + Glycerol 3-phosphate -> 1-dodecanoyl-sn-glycerol 3-phosphate + H+ + Phosphate | cytosol | - | WP_073614162.1 | -
1-tetradecanoyl-sn-glycerol 3-phosphate O-acyltransferase (n-C12:0) | 1-dodecanoyl-sn-glycerol 3-phosphate + Dodecanoyl-ACP (n-C12:0ACP) -> Acyl carrier protein + 1,2-didodecanoyl-sn-glycerol 3-phosphate | cytosol | 2.3.1.51 | WP_073615740.1 | -
CDP-diacylglycerol synthetase (n-C12:0) | CTP + H+ + 1,2-didodecanoyl-sn-glycerol 3-phosphate -> CDP-1,2-didodecanoylglycerol + Diphosphate | cytosol | 2.7.7.41 | WP_073612262.1 or WP_073613818.1 | -
Phosphatidylglycerol synthase (n-C12:0) | CDP-1,2-didodecanoylglycerol + Glycerol 3-phosphate -> CMP + H+ + Phosphatidylglycerophosphate (didodecanoyl, n-C12:0) | cytosol | 2.7.8.5 | WP_073612845.1 | -
Phosphatidylglycerol phosphate phosphatase (n-C14:0) | H2O + Phosphatidylglycerophosphate (didodecanoyl, n-C12:0) -> Phosphatidylglycerol (didodecanoyl, n-C12:0) + Phosphate | cytosol | 3.1.3.27 | WP_084553996.1 | -
Phosphatidylserine syntase (n-C12:0) | CDP-1,2-didodecanoylglycerol + L-Serine -> CMP + H+ + Phosphatidylserine (didodecanoyl, n-C12:0) | cytosol | 2.7.8.8 | WP_073615277.1 | -
Phosphatidylserine decarboxylase (n-C12:0) | H+ + Phosphatidylserine (didodecanoyl, n-C12:0) -> CO2 + Phosphatidylethanolamine (didodecanoyl, n-C12:0) | cytosol | 4.1.1.65 | WP_073614156.1 or WP_073615197.1 | -
Phosphatidate phosphatase (n-C12:0) | H2O + 1,2-didodecanoyl-sn-glycerol 3-phosphate -> 1,2-Diacyl-sn-glycerol (didodecanoyl, n-C12:0) + Phosphate | cytosol | - | - | -
Diacylglycerol kinase (n-C12:0) | 1,2-Diacyl-sn-glycerol (didodecanoyl, n-C12:0) + ATP -> ADP + H+ + 1,2-didodecanoyl-sn-glycerol 3-phosphate | cytosol | - | WP_073616092.1 | -
Acylphosphatase (C12:0) | Dodecanoly-phosphate (n-C12:0) + H2O -> Dodecanoate (n-C12:0) + 2 H+ + Phosphate | cytosol | - | WP_073615587.1 | -
Acyl-(acyl carrier protein):phosphate acyltransferase (C14:0) | H+ + Myristoyl-ACP (n-C14:0ACP) + Phosphate -> Acyl carrier protein + Tetradecanoyl-phosphate (n-C14:0) | cytosol | - | WP_084554194.1 | -
Acyl-phosphate:glycerol-3-phosphate acyltransferase (C14:0) | Glycerol 3-phosphate + Tetradecanoyl-phosphate (n-C14:0) -> 1-tetradecanoyl-sn-glycerol 3-phosphate + H+ + Phosphate | cytosol | - | WP_073614162.1 | -
1-tetradecanoyl-sn-glycerol 3-phosphate O-acyltransferase (n-C14:0) | 1-tetradecanoyl-sn-glycerol 3-phosphate + Myristoyl-ACP (n-C14:0ACP) -> Acyl carrier protein + 1,2-ditetradecanoyl-sn-glycerol 3-phosphate | cytosol | 2.3.1.51 | WP_073615740.1 | -
CDP-diacylglycerol synthetase (n-C14:0) | CTP + H+ + 1,2-ditetradecanoyl-sn-glycerol 3-phosphate -> CDP-1,2-ditetradecanoylglycerol + Diphosphate | cytosol | 2.7.7.41 | WP_073612262.1 or WP_073613818.1 | -
Phosphatidylglycerol synthase (n-C14:0) | CDP-1,2-ditetradecanoylglycerol + Glycerol 3-phosphate -> CMP + H+ + Phosphatidylglycerophosphate (ditetradecanoyl, n-C14:0) | cytosol | - | WP_073612845.1 | -
Phosphatidylglycerol phosphate phosphatase (n-C14:0) | H2O + Phosphatidylglycerophosphate (ditetradecanoyl, n-C14:0) -> Phosphatidylglycerol (ditetradecanoyl, n-C14:0) + Phosphate | cytosol | - | WP_084553996.1 | -
Phosphatidylserine syntase (n-C14:0) | CDP-1,2-ditetradecanoylglycerol + L-Serine -> CMP + H+ + Phosphatidylserine (ditetradecanoyl, n-C14:0) | cytosol | - | WP_073615277.1 | -
Phosphatidylserine decarboxylase (n-C14:0) | H+ + Phosphatidylserine (ditetradecanoyl, n-C14:0) -> CO2 + Phosphatidylethanolamine (ditetradecanoyl, n-C14:0) | cytosol | - | WP_073614156.1 or WP_073615197.1 | -
Phosphatidate phosphatase (n-C14:0) | H2O + 1,2-ditetradecanoyl-sn-glycerol 3-phosphate -> 1,2-Diacyl-sn-glycerol (ditetradecanoyl, n-C14:0) + Phosphate | cytosol | - | - | -
Diacylglycerol kinase (n-C14:0) | 1,2-Diacyl-sn-glycerol (ditetradecanoyl, n-C14:0) + ATP -> ADP + H+ + 1,2-ditetradecanoyl-sn-glycerol 3-phosphate | cytosol | - | WP_073616092.1 | -
Acylphosphatase (C14:0) | H2O + Tetradecanoyl-phosphate (n-C14:0) -> 2 H+ + Phosphate + Tetradecanoate (n-C14:0) | cytosol | - | WP_073615587.1 | -
Acyl-(acyl carrier protein):phosphate acyltransferase (C14:1) | H+ + Phosphate + Cis-tetradec-7-enoyl-[acyl-carrier protein] (n-C14:1) -> Acyl carrier protein + Tetradecanoyl-phosphate (n-C14:1) | cytosol | - | WP_084554194.1 | -
Acyl-phosphate:glycerol-3-phosphate acyltransferase (C14:1) | Glycerol 3-phosphate + Tetradecanoyl-phosphate (n-C14:1) -> 1-tetradec-7-enoyl-sn-glycerol 3-phosphate + H+ + Phosphate | cytosol | - | WP_073614162.1 | -
1-tetradec-7-enoyl-sn-glycerol 3-phosphate O-acyltransferase (n-C14:1) | 1-tetradec-7-enoyl-sn-glycerol 3-phosphate + Cis-tetradec-7-enoyl-[acyl-carrier protein] (n-C14:1) -> Acyl carrier protein + 1,2-ditetradec-7-enoyl-sn-glycerol 3-phosphate | cytosol | 2.3.1.51 | WP_073615740.1 | -
CDP-diacylglycerol synthetase (n-C14:1) | CTP + H+ + 1,2-ditetradec-7-enoyl-sn-glycerol 3-phosphate -> CDP-1,2-ditetradec-7-enoylglycerol + Diphosphate | cytosol | 2.7.7.41 | WP_073612262.1 | -
Phosphatidylglycerol synthase (n-C14:1) | CDP-1,2-ditetradec-7-enoylglycerol + Glycerol 3-phosphate -> CMP + H+ + Phosphatidylglycerophosphate (ditetradec-7-enoyl, n-C14:1) | cytosol | - | WP_073612845.1 | -
Phosphatidylglycerol phosphate phosphatase (n-C14:1) | H2O + Phosphatidylglycerophosphate (ditetradec-7-enoyl, n-C14:1) -> Phosphatidylglycerol (ditetradec-7-enoyl, n-C14:1) + Phosphate | cytosol | - | WP_084553996.1 | -
Phosphatidylserine syntase (n-C14:1) | CDP-1,2-ditetradec-7-enoylglycerol + L-Serine -> CMP + H+ + Phosphatidylserine (ditetradec-7-enoyl, n-C14:1) | cytosol | - | WP_073615277.1 | -
Phosphatidylserine decarboxylase (n-C14:1) | H+ + Phosphatidylserine (ditetradec-7-enoyl, n-C14:1) -> CO2 + Phosphatidylethanolamine (ditetradec-7-enoyl, n-C14:1) | cytosol | - | WP_073614156.1 or WP_073615197.1 | -
Phosphatidate phosphatase (n-C14:1) | H2O + 1,2-ditetradec-7-enoyl-sn-glycerol 3-phosphate -> 1,2-Diacyl-sn-glycerol (ditetradec-7-enoyl, n-C14:1) + Phosphate | cytosol | - | - | -
Diacylglycerol kinase (n-C14:1) | 1,2-Diacyl-sn-glycerol (ditetradec-7-enoyl, n-C14:1) + ATP -> ADP + H+ + 1,2-ditetradec-7-enoyl-sn-glycerol 3-phosphate | cytosol | - | WP_073616092.1 | -
Acylphosphatase (C14:1) | H2O + Tetradecanoyl-phosphate (n-C14:1) -> 2 H+ + Phosphate + Tetradecenoate (n-C14:1) | cytosol | - | WP_073615587.1 | -
2-acyl-glycerophospho-ethanolamine acyltransferase (n-C14:1) | 2-Acyl-sn-glycero-3-phosphoethanolamine (n-C14:1) + ATP + Tetradecenoate (n-C14:1) -> AMP + Phosphatidylethanolamine (ditetradec-7-enoyl, n-C14:1) + Diphosphate | cytosol | - | WP_073613599.1 or WP_073613698.1 or WP_073614591.1 | -
Acyl-(acyl carrier protein):phosphate acyltransferase (C16:0) | H+ + Palmitoyl-ACP (n-C16:0ACP) + Phosphate -> Acyl carrier protein + Hexadecanoyl-phosphate (n-C16:0) | cytosol | - | WP_084554194.1 | -
Acyl-phosphate:glycerol-3-phosphate acyltransferase (C16:0) | Glycerol 3-phosphate + Hexadecanoyl-phosphate (n-C16:0) -> 1-hexadecanoyl-sn-glycerol 3-phosphate + H+ + Phosphate | cytosol | - | WP_073614162.1 | -
1-hexadecanoyl-sn-glycerol 3-phosphate O-acyltransferase (n-C16:0) | 1-hexadecanoyl-sn-glycerol 3-phosphate + Palmitoyl-ACP (n-C16:0ACP) -> Acyl carrier protein + 1,2-dihexadecanoyl-sn-glycerol 3-phosphate | cytosol | 2.3.1.51 | WP_073615740.1 | -
CDP-diacylglycerol synthetase (n-C16:0) | CTP + H+ + 1,2-dihexadecanoyl-sn-glycerol 3-phosphate -> CDP-1,2-dihexadecanoylglycerol + Diphosphate | cytosol | 2.7.7.41 | WP_073612262.1 or WP_073613818.1 | -
Phosphatidylglycerol synthase (n-C16:0) | CDP-1,2-dihexadecanoylglycerol + Glycerol 3-phosphate -> CMP + H+ + Phosphatidylglycerophosphate (dihexadecanoyl, n-C16:0) | cytosol | 2.7.8.5 | WP_073612845.1 | -
Phosphatidylglycerol phosphate phosphatase (n-C16:0) | H2O + Phosphatidylglycerophosphate (dihexadecanoyl, n-C16:0) -> Phosphatidylglycerol (dihexadecanoyl, n-C16:0) + Phosphate | cytosol | 3.1.3.27 | WP_084553996.1 | -
Phosphatidylserine syntase (n-C16:0) | CDP-1,2-dihexadecanoylglycerol + L-Serine -> CMP + H+ + Phosphatidylserine (dihexadecanoyl, n-C16:0) | cytosol | 2.7.8.8 | WP_073615277.1 | -
Phosphatidylserine decarboxylase (n-C16:0) | H+ + Phosphatidylserine (dihexadecanoyl, n-C16:0) -> CO2 + Phosphatidylethanolamine (dihexadecanoyl, n-C16:0) | cytosol | 4.1.1.65 | WP_073614156.1 or WP_073615197.1 | -
Phosphatidate phosphatase (n-C16:0) | H2O + 1,2-dihexadecanoyl-sn-glycerol 3-phosphate -> 1,2-Diacyl-sn-glycerol (dihexadecanoyl, n-C16:0) + Phosphate | cytosol | 3.1.3.4 | - | -
Diacylglycerol kinase (n-C16:0) | 1,2-Diacyl-sn-glycerol (dihexadecanoyl, n-C16:0) + ATP -> ADP + H+ + 1,2-dihexadecanoyl-sn-glycerol 3-phosphate | cytosol | 2.7.1.107 | WP_073616092.1 | -
Acylphosphatase (C16:0) | H2O + Hexadecanoyl-phosphate (n-C16:0) -> 2 H+ + Hexadecanoate (n-C16:0) + Phosphate | cytosol | - | WP_073615587.1 | -
2-acyl-glycerophospho-ethanolamine acyltransferase (n-C16:0) | 2-Acyl-sn-glycero-3-phosphoethanolamine (n-C16:0) + ATP + Hexadecanoate (n-C16:0) -> AMP + Phosphatidylethanolamine (dihexadecanoyl, n-C16:0) + Diphosphate | cytosol | 2.3.1.40 | WP_073613599.1 or WP_073613698.1 or WP_073614591.1 | -
Acyl-(acyl carrier protein):phosphate acyltransferase (C16:1) | H+ + Cis-hexadec-9-enoyl-[acyl-carrier protein] (n-C16:1) + Phosphate -> Acyl carrier protein + Hexadecanoyl-phosphate (n-C16:1) | cytosol | - | WP_084554194.1 | -
Acyl-phosphate:glycerol-3-phosphate acyltransferase (C16:1) | Glycerol 3-phosphate + Hexadecanoyl-phosphate (n-C16:1) -> 1-hexadec-9-enoyl-sn-glycerol 3-phosphate + H+ + Phosphate | cytosol | - | WP_073614162.1 | -
1-hexadec-7-enoyl-sn-glycerol 3-phosphate O-acyltransferase (n-C16:1) | 1-hexadec-9-enoyl-sn-glycerol 3-phosphate + Cis-hexadec-9-enoyl-[acyl-carrier protein] (n-C16:1) -> Acyl carrier protein + 1,2-dihexadec-9-enoyl-sn-glycerol 3-phosphate | cytosol | 2.3.1.51 | WP_073615740.1 | -
CDP-diacylglycerol synthetase (n-C16:1) | CTP + H+ + 1,2-dihexadec-9-enoyl-sn-glycerol 3-phosphate -> CDP-1,2-dihexadec-9-enoylglycerol + Diphosphate | cytosol | 2.7.7.41 | WP_073612262.1 or WP_073613818.1 | -
Phosphatidylglycerol synthase (n-C16:1) | CDP-1,2-dihexadec-9-enoylglycerol + Glycerol 3-phosphate -> CMP + H+ + Phosphatidylglycerophosphate (dihexadec-9-enoyl, n-C16:1) | cytosol | 2.7.8.5 | WP_073612845.1 | -
Phosphatidylglycerol phosphate phosphatase (n-C16:1) | H2O + Phosphatidylglycerophosphate (dihexadec-9-enoyl, n-C16:1) -> Phosphatidylglycerol (dihexadec-9-enoyl, n-C16:1) + Phosphate | cytosol | 3.1.3.27 | WP_084553996.1 | -
Phosphatidylserine syntase (n-C16:1) | CDP-1,2-dihexadec-9-enoylglycerol + L-Serine -> CMP + H+ + Phosphatidylserine (dihexadec-9-enoyl, n-C16:1) | cytosol | 2.7.8.8 | WP_073615277.1 | -
Phosphatidylserine decarboxylase (n-C16:1) | H+ + Phosphatidylserine (dihexadec-9-enoyl, n-C16:1) -> CO2 + Phosphatidylethanolamine (dihexadec-9enoyl, n-C16:1) | cytosol | 4.1.1.65 | WP_073614156.1 or WP_073615197.1 | -
Acylphosphatase (C16:1) | H2O + Hexadecanoyl-phosphate (n-C16:1) -> 2 H+ + Hexadecenoate (n-C16:1) + Phosphate | cytosol | - | WP_073615587.1 | -
2-acyl-glycerophospho-ethanolamine acyltransferase (n-C16:1) | 2-Acyl-sn-glycero-3-phosphoethanolamine (n-C16:1) + ATP + Hexadecenoate (n-C16:1) -> AMP + Phosphatidylethanolamine (dihexadec-9enoyl, n-C16:1) + Diphosphate | cytosol | - | WP_073613599.1 or WP_073613698.1 or WP_073614591.1 | -
Acyl-(acyl carrier protein):phosphate acyltransferase (C18:0) | H+ + Octadecanoyl-ACP (n-C18:0ACP) + Phosphate -> Acyl carrier protein + Octadecanoyl-phosphate (n-C18:0) | cytosol | - | WP_084554194.1 | -
Acyl-phosphate:glycerol-3-phosphate acyltransferase (C18:0) | Glycerol 3-phosphate + Octadecanoyl-phosphate (n-C18:0) -> 1-octadecanoyl-sn-glycerol 3-phosphate + H+ + Phosphate | cytosol | - | WP_073614162.1 | -
1-octadecanoyl-sn-glycerol 3-phosphate O-acyltransferase (n-C18:0) | 1-octadecanoyl-sn-glycerol 3-phosphate + Octadecanoyl-ACP (n-C18:0ACP) -> Acyl carrier protein + 1,2-dioctadecanoyl-sn-glycerol 3-phosphate | cytosol | 2.3.1.51 | WP_073615740.1 | -
CDP-diacylglycerol synthetase (n-C18:0) | CTP + H+ + 1,2-dioctadecanoyl-sn-glycerol 3-phosphate -> CDP-1,2-dioctadecanoylglycerol + Diphosphate | cytosol | 2.7.7.41 | WP_073612262.1 or WP_073613818.1 | -
Phosphatidylglycerol synthase (n-C18:0) | CDP-1,2-dioctadecanoylglycerol + Glycerol 3-phosphate -> CMP + H+ + Phosphatidylglycerophosphate (dioctadecanoyl, n-C18:0) | cytosol | 2.7.8.5 | WP_073612845.1 | -
Phosphatidylglycerol phosphate phosphatase (n-C18:0) | H2O + Phosphatidylglycerophosphate (dioctadecanoyl, n-C18:0) -> Phosphatidylglycerol (dioctadecanoyl, n-C18:0) + Phosphate | cytosol | 3.1.3.27 | WP_084553996.1 | -
Phosphatidylserine syntase (n-C18:0) | CDP-1,2-dioctadecanoylglycerol + L-Serine -> CMP + H+ + Phosphatidylserine (dioctadecanoyl, n-C18:0) | cytosol | 2.7.8.8 | WP_073615277.1 | -
Phosphatidylserine decarboxylase (n-C18:0) | H+ + Phosphatidylserine (dioctadecanoyl, n-C18:0) -> CO2 + Phosphatidylethanolamine (dioctadecanoyl, n-C18:0) | cytosol | 4.1.1.65 | WP_073614156.1 or WP_073615197.1 | -
Phosphatidate phosphatase (n-C18:0) | H2O + 1,2-dioctadecanoyl-sn-glycerol 3-phosphate -> 1,2-Diacyl-sn-glycerol (dioctadecanoyl, n-C18:0) + Phosphate | cytosol | - | - | -
Diacylglycerol kinase (n-C18:0) | 1,2-Diacyl-sn-glycerol (dioctadecanoyl, n-C18:0) + ATP -> ADP + H+ + 1,2-dioctadecanoyl-sn-glycerol 3-phosphate | cytosol | - | WP_073616092.1 | -
Acylphosphatase (C18:0) | H2O + Octadecanoyl-phosphate (n-C18:0) -> 2 H+ + Octadecanoate (n-C18:0) + Phosphate | cytosol | - | WP_073615587.1 | -
2-acyl-glycerophospho-ethanolamine acyltransferase (n-C18:0) | 2-Acyl-sn-glycero-3-phosphoethanolamine (n-C18:0) + ATP + Octadecanoate (n-C18:0) -> AMP + Phosphatidylethanolamine (dioctadecanoyl, n-C18:0) + Diphosphate | cytosol | 2.3.1.40 | WP_073613599.1 or WP_073613698.1 or WP_073614591.1 | -
Acyl-(acyl carrier protein):phosphate acyltransferase (C18:1) | H+ + Cis-octadec-11-enoyl-[acyl-carrier protein] (n-C18:1) + Phosphate -> Acyl carrier protein + Octadecanoyl-phosphate (n-C18:1) | cytosol | - | WP_084554194.1 | -
Acyl-phosphate:glycerol-3-phosphate acyltransferase (C18:1) | Glycerol 3-phosphate + Octadecanoyl-phosphate (n-C18:1) -> 1-octadec-11-enoyl-sn-glycerol 3-phosphate + H+ + Phosphate | cytosol | - | WP_073614162.1 | -
1-octadec-7-enoyl-sn-glycerol 3-phosphate O-acyltransferase (n-C18:1) | 1-octadec-11-enoyl-sn-glycerol 3-phosphate + Cis-octadec-11-enoyl-[acyl-carrier protein] (n-C18:1) -> Acyl carrier protein + 1,2-dioctadec-11-enoyl-sn-glycerol 3-phosphate | cytosol | 2.3.1.51 | WP_073615740.1 | -
CDP-diacylglycerol synthetase (n-C18:1) | CTP + H+ + 1,2-dioctadec-11-enoyl-sn-glycerol 3-phosphate -> CDP-1,2-dioctadec-11-enoylglycerol + Diphosphate | cytosol | 2.7.7.41 | WP_073612262.1 or WP_073613818.1 | -
Phosphatidylglycerol synthase (n-C18:1) | CDP-1,2-dioctadec-11-enoylglycerol + Glycerol 3-phosphate -> CMP + H+ + Phosphatidylglycerophosphate (dioctadec-11-enoyl, n-C18:1) | cytosol | 2.7.8.5 | WP_073612845.1 | -
Phosphatidylglycerol phosphate phosphatase (n-C18:1) | H2O + Phosphatidylglycerophosphate (dioctadec-11-enoyl, n-C18:1) -> Phosphatidylglycerol (dioctadec-11-enoyl, n-C18:1) + Phosphate | cytosol | 3.1.3.27 | WP_084553996.1 | -
Phosphatidylserine syntase (n-C18:1) | CDP-1,2-dioctadec-11-enoylglycerol + L-Serine -> CMP + H+ + Phosphatidylserine (dioctadec-11-enoyl, n-C18:1) | cytosol | 2.7.8.8 | WP_073615277.1 | -
Phosphatidylserine decarboxylase (n-C18:1) | H+ + Phosphatidylserine (dioctadec-11-enoyl, n-C18:1) -> CO2 + Phosphatidylethanolamine (dioctadec-11-enoyl, n-C18:1) | cytosol | 4.1.1.65 | WP_073614156.1 or WP_073615197.1 | -
Phosphatidate phosphatase (n-C18:1) | H2O + 1,2-dioctadec-11-enoyl-sn-glycerol 3-phosphate -> 1,2-Diacyl-sn-glycerol (dioctadec-11-enoyl, n-C18:1) + Phosphate | cytosol | - | - | -
Diacylglycerol kinase (n-C18:1) | 1,2-Diacyl-sn-glycerol (dioctadec-11-enoyl, n-C18:1) + ATP -> ADP + H+ + 1,2-dioctadec-11-enoyl-sn-glycerol 3-phosphate | cytosol | - | WP_073616092.1 | -
Acylphosphatase (C18:1) | H2O + Octadecanoyl-phosphate (n-C18:1) -> 2 H+ + Octadecenoate (n-C18:1) + Phosphate | cytosol | - | WP_073615587.1 | -
2-acyl-glycerophospho-ethanolamine acyltransferase (n-C18:1) | 2-Acyl-sn-glycero-3-phosphoethanolamine (n-C18:1) + ATP + Octadecenoate (n-C18:1) -> AMP + Phosphatidylethanolamine (dioctadec-11-enoyl, n-C18:1) + Diphosphate | cytosol | - | WP_073613599.1 or WP_073613698.1 or WP_073614591.1 | -
Diacylglycerol kinase (n-C16:1) | 1,2-Diacyl-sn-glycerol (dihexadec-9-enoyl, n-C16:1) + ATP -> ADP + H+ + 1,2-dihexadec-9-enoyl-sn-glycerol 3-phosphate | cytosol | - | WP_073616092.1 | -
Glycerophosphodiester phosphodiesterase (Glycerophosphoethanolamine) | Sn-Glycero-3-phosphoethanolamine + H2O -> Ethanolamine + Glycerol 3-phosphate + H+ | cytosol | 3.1.4.46 | WP_073611826.1 or WP_073612786.1 or WP_084553436.1 | -
Glycerol-3-phosphate dehydrogenase (NAD) | Glycerol 3-phosphate + NAD+ <-> Dihydroxyacetone phosphate + H+ + NADH | cytosol | 1.1.1.94 | WP_073611600.1 | -
Glycerophosphodiester phosphodiesterase (Glycerophosphoglycerol) | Glycerophosphoglycerol + H2O -> Glycerol + Glycerol 3-phosphate + H+ | cytosol | 3.1.4.46 | WP_073611826.1 or WP_073612786.1 or WP_084553436.1 | -
Phosphatidylglycerol phosphate phosphatase (periplasm, n-C14:0) | H2O + Phosphatidylglycerophosphate (didodecanoyl, n-C12:0) -> Phosphatidylglycerol (didodecanoyl, n-C12:0) + Phosphate | periplasm | 3.1.3.27 | WP_084553996.1 | -
Cardiolipin synthase (periplasmic, n-C12:0) | 2 Phosphatidylglycerol (didodecanoyl, n-C12:0) <-> Cardiolipin (tetradodecanoyl, n-C12:0) + Glycerol | periplasm | - | WP_073613041.1 | -
Cardiolipin hydrolase (periplasm, n-C12:0) | Cardiolipin (tetradodecanoyl, n-C12:0) + H2O -> H+ + 1,2-didodecanoyl-sn-glycerol 3-phosphate + Phosphatidylglycerol (didodecanoyl, n-C12:0) | periplasm | - | - | -
Phospholipase A2 (phosphatidate, n-C12:0) (periplasm) | H2O + 1,2-didodecanoyl-sn-glycerol 3-phosphate -> 1-dodecanoyl-sn-glycerol 3-phosphate + Dodecanoate (n-C12:0) + H+ | periplasm | 3.1.1.4 | - | -
Lysophospholipase L1 (2-acylglycerophosphotidate, n-C12:0) (periplasm) | 1-dodecanoyl-sn-glycerol 3-phosphate + H2O -> Dodecanoate (n-C12:0) + Glycerol 3-phosphate + H+ | periplasm | 3.1.1.5 | WP_073613384.1 | -
Cardiolipin synthase (periplasmic, n-C14:0) | 2 Phosphatidylglycerol (ditetradecanoyl, n-C14:0) <-> Cardiolipin (tetratetradecanoyl, n-C14:0) + Glycerol | periplasm | - | WP_073613041.1 | -
Cardiolipin hydrolase (periplasm, n-C14:0) | Cardiolipin (tetratetradecanoyl, n-C14:0) + H2O -> H+ + 1,2-ditetradecanoyl-sn-glycerol 3-phosphate + Phosphatidylglycerol (ditetradecanoyl, n-C14:0) | periplasm | - | - | -
Phospholipase A2 (phosphatidate, n-C14:0) (periplasm) | H2O + 1,2-ditetradecanoyl-sn-glycerol 3-phosphate -> 1-tetradecanoyl-sn-glycerol 3-phosphate + H+ + Tetradecanoate (n-C14:0) | periplasm | 3.1.1.4 | - | -
Lysophospholipase L1 (2-acylglycerophosphotidate, n-C14:0) (periplasm) | 1-tetradecanoyl-sn-glycerol 3-phosphate + H2O -> Glycerol 3-phosphate + H+ + Tetradecanoate (n-C14:0) | periplasm | 3.1.1.5 | WP_073613384.1 | -
Cardiolipin synthase (periplasmic, n-C14:1) | 2 Phosphatidylglycerol (ditetradec-7-enoyl, n-C14:1) <-> Cardiolipin (tetratetradec-7-enoyl, n-C14:1) + Glycerol | periplasm | - | WP_073613041.1 | -
Cardiolipin hydrolase (periplasm, n-C14:1) | Cardiolipin (tetratetradec-7-enoyl, n-C14:1) + H2O -> H+ + 1,2-ditetradec-7-enoyl-sn-glycerol 3-phosphate + Phosphatidylglycerol (ditetradec-7-enoyl, n-C14:1) | periplasm | - | - | -
Phospholipase A2 (phosphatidate, n-C14:1) (periplasm) | H2O + 1,2-ditetradec-7-enoyl-sn-glycerol 3-phosphate -> 1-tetradec-7-enoyl-sn-glycerol 3-phosphate + H+ + Tetradecenoate (n-C14:1) | periplasm | 3.1.1.4 | - | -
Lysophospholipase L1 (2-acylglycerophosphotidate, n-C14:1) (periplasm) | 1-tetradec-7-enoyl-sn-glycerol 3-phosphate + H2O -> Glycerol 3-phosphate + H+ + Tetradecenoate (n-C14:1) | periplasm | 3.1.1.5 | WP_073613384.1 | -
Cardiolipin synthase (periplasmic, n-C16:0) | 2 Phosphatidylglycerol (dihexadecanoyl, n-C16:0) <-> Cardiolipin (tetrahexadecanoyl, n-C16:0) + Glycerol | periplasm | - | WP_073613041.1 | -
Cardiolipin hydrolase (periplasm, n-C16:0) | Cardiolipin (tetrahexadecanoyl, n-C16:0) + H2O -> H+ + 1,2-dihexadecanoyl-sn-glycerol 3-phosphate + Phosphatidylglycerol (dihexadecanoyl, n-C16:0) | periplasm | - | - | -
Phospholipase A2 (phosphatidate, n-C16:0) (periplasm) | H2O + 1,2-dihexadecanoyl-sn-glycerol 3-phosphate -> 1-hexadecanoyl-sn-glycerol 3-phosphate + H+ + Hexadecanoate (n-C16:0) | periplasm | 3.1.1.4 | - | -
Lysophospholipase L1 (2-acylglycerophosphotidate, n-C16:0) (periplasm) | 1-hexadecanoyl-sn-glycerol 3-phosphate + H2O -> Glycerol 3-phosphate + H+ + Hexadecanoate (n-C16:0) | periplasm | 3.1.1.5 | WP_073613384.1 | -
Phospholipase A2 (phosphatidylglycerol, n-C16:0) (periplasm) | H2O + Phosphatidylglycerol (dihexadecanoyl, n-C16:0) -> 1-Acyl-sn-glycero-3-phosphoglycerol (n-C16:0) + H+ + Hexadecanoate (n-C16:0) | periplasm | - | - | -
Lysophospholipase L1 (2-acylglycerophosphoglycerol, n-C16:0) (periplasm) | 1-Acyl-sn-glycero-3-phosphoglycerol (n-C16:0) + H2O -> Glycerophosphoglycerol + H+ + Hexadecanoate (n-C16:0) | periplasm | - | WP_073613384.1 | -
Cardiolipin synthase (periplasmic, n-C16:1) | 2 Phosphatidylglycerol (dihexadec-9-enoyl, n-C16:1) <-> Cardiolipin (tetrahexadec-9-enoyl, n-C16:1) + Glycerol | periplasm | - | WP_073613041.1 | -
Cardiolipin hydrolase (periplasm, n-C16:1) | Cardiolipin (tetrahexadec-9-enoyl, n-C16:1) + H2O -> H+ + 1,2-dihexadec-9-enoyl-sn-glycerol 3-phosphate + Phosphatidylglycerol (dihexadec-9-enoyl, n-C16:1) | periplasm | - | - | -
Phospholipase A2 (phosphatidate, n-C16:1) (periplasm) | H2O + 1,2-dihexadec-9-enoyl-sn-glycerol 3-phosphate -> 1-hexadec-9-enoyl-sn-glycerol 3-phosphate + H+ + Hexadecenoate (n-C16:1) | periplasm | - | - | -
Lysophospholipase L1 (2-acylglycerophosphotidate, n-C16:1) (periplasm) | 1-hexadec-9-enoyl-sn-glycerol 3-phosphate + H2O -> Glycerol 3-phosphate + H+ + Hexadecenoate (n-C16:1) | periplasm | - | WP_073613384.1 | -
Cardiolipin synthase (periplasmic, n-C18:0) | 2 Phosphatidylglycerol (dioctadecanoyl, n-C18:0) <-> Cardiolipin (tetraoctadecanoyl, n-C18:0) + Glycerol | periplasm | - | WP_073613041.1 | -
Cardiolipin hydrolase (periplasm, n-C18:0) | Cardiolipin (tetraoctadecanoyl, n-C18:0) + H2O -> H+ + 1,2-dioctadecanoyl-sn-glycerol 3-phosphate + Phosphatidylglycerol (dioctadecanoyl, n-C18:0) | periplasm | - | - | -
Phospholipase A2 (phosphatidate, n-C18:0) (periplasm) | H2O + 1,2-dioctadecanoyl-sn-glycerol 3-phosphate -> 1-octadecanoyl-sn-glycerol 3-phosphate + H+ + Octadecanoate (n-C18:0) | periplasm | 3.1.1.4 | - | -
Lysophospholipase L1 (2-acylglycerophosphotidate, n-C18:0) (periplasm) | 1-octadecanoyl-sn-glycerol 3-phosphate + H2O -> Glycerol 3-phosphate + H+ + Octadecanoate (n-C18:0) | periplasm | 3.1.1.5 | WP_073613384.1 | -
Cardiolipin synthase (periplasmic, n-C18:1) | 2 Phosphatidylglycerol (dioctadec-11-enoyl, n-C18:1) <-> Cardiolipin (tetraoctadec-11-enoyl, n-C18:1) + Glycerol | periplasm | - | WP_073613041.1 | -
Cardiolipin hydrolase (periplasm, n-C18:1) | Cardiolipin (tetraoctadec-11-enoyl, n-C18:1) + H2O -> H+ + 1,2-dioctadec-11-enoyl-sn-glycerol 3-phosphate + Phosphatidylglycerol (dioctadec-11-enoyl, n-C18:1) | periplasm | - | - | -
Phospholipase A2 (phosphatidate, n-C18:1) (periplasm) | H2O + 1,2-dioctadec-11-enoyl-sn-glycerol 3-phosphate -> 1-octadec-11-enoyl-sn-glycerol 3-phosphate + H+ + Octadecenoate (n-C18:1) | periplasm | - | - | -
Lysophospholipase L1 (2-acylglycerophosphotidate, n-C18:1) (periplasm) | 1-octadec-11-enoyl-sn-glycerol 3-phosphate + H2O -> Glycerol 3-phosphate + H+ + Octadecenoate (n-C18:1) | periplasm | - | WP_073613384.1 | -
Phosphatidylglycerol phosphate phosphatase (periplasm, n-C14:0) | H2O + Phosphatidylglycerophosphate (ditetradecanoyl, n-C14:0) -> Phosphatidylglycerol (ditetradecanoyl, n-C14:0) + Phosphate | periplasm | - | WP_084553996.1 | -
Phosphatidylglycerol phosphate phosphatase (periplasm, n-C14:1) | H2O + Phosphatidylglycerophosphate (ditetradec-7-enoyl, n-C14:1) -> Phosphatidylglycerol (ditetradec-7-enoyl, n-C14:1) + Phosphate | periplasm | - | WP_084553996.1 | -
Phosphatidylglycerol phosphate phosphatase (periplasm, n-C16:0) | H2O + Phosphatidylglycerophosphate (dihexadecanoyl, n-C16:0) -> Phosphatidylglycerol (dihexadecanoyl, n-C16:0) + Phosphate | periplasm | 3.1.3.27 | WP_084553996.1 | -
Phosphatidylglycerol phosphate phosphatase (periplasm, n-C16:1) | H2O + Phosphatidylglycerophosphate (dihexadec-9-enoyl, n-C16:1) -> Phosphatidylglycerol (dihexadec-9-enoyl, n-C16:1) + Phosphate | periplasm | 3.1.3.27 | WP_084553996.1 | -
Phosphatidylglycerol phosphate phosphatase (periplasm, n-C18:0) | H2O + Phosphatidylglycerophosphate (dioctadecanoyl, n-C18:0) -> Phosphatidylglycerol (dioctadecanoyl, n-C18:0) + Phosphate | periplasm | 3.1.3.27 | WP_084553996.1 | -
Phosphatidylglycerol phosphate phosphatase (periplasm, n-C18:1) | H2O + Phosphatidylglycerophosphate (dioctadec-11-enoyl, n-C18:1) -> Phosphatidylglycerol (dioctadec-11-enoyl, n-C18:1) + Phosphate | periplasm | 3.1.3.27 | WP_084553996.1 | -
Phospholipase A1 (phosphatidylethanolamine, n-C14:1) (periplasm) | H2O + Phosphatidylethanolamine (ditetradec-7-enoyl, n-C14:1) -> 2-Acyl-sn-glycero-3-phosphoethanolamine (n-C14:1) + H+ + Tetradecenoate (n-C14:1) | periplasm | - | - | -
Phospholipase A1 (phosphatidylethanolamine, n-C16:1) (periplasm) | H2O + Phosphatidylethanolamine (dihexadec-9enoyl, n-C16:1) -> 2-Acyl-sn-glycero-3-phosphoethanolamine (n-C16:1) + H+ + Hexadecenoate (n-C16:1) | periplasm | - | - | -
Phospholipase A1 (phosphatidylethanolamine, n-C18:1) (periplasm) | H2O + Phosphatidylethanolamine (dioctadec-11-enoyl, n-C18:1) -> 2-Acyl-sn-glycero-3-phosphoethanolamine (n-C18:1) + H+ + Octadecenoate (n-C18:1) | periplasm | - | - | -
Phospholipase A2 (phosphatidylethanolamine, n-C12:0) (periplasm) | H2O + Phosphatidylethanolamine (didodecanoyl, n-C12:0) -> 1-Acyl-sn-glycero-3-phosphoethanolamine (n-C12:0) + Dodecanoate (n-C12:0) + H+ | periplasm | - | - | -
Lysophospholipase L1 (2-acylglycerophosphoethanolamine, n-C12:0) (periplasm) | 1-Acyl-sn-glycero-3-phosphoethanolamine (n-C12:0) + H2O -> Dodecanoate (n-C12:0) + Sn-Glycero-3-phosphoethanolamine + H+ | periplasm | - | WP_073613384.1 | -
Phospholipase A2 (phosphatidylethanolamine, n-C14:0) (periplasm) | H2O + Phosphatidylethanolamine (ditetradecanoyl, n-C14:0) -> 1-Acyl-sn-glycero-3-phosphoethanolamine (n-C14:0) + H+ + Tetradecanoate (n-C14:0) | periplasm | - | - | -
Lysophospholipase L1 (2-acylglycerophosphoethanolamine, n-C14:0) (periplasm) | 1-Acyl-sn-glycero-3-phosphoethanolamine (n-C14:0) + H2O -> Sn-Glycero-3-phosphoethanolamine + H+ + Tetradecanoate (n-C14:0) | periplasm | - | WP_073613384.1 | -
Phospholipase A2 (phosphatidylethanolamine, n-C14:1) (periplasm) | H2O + Phosphatidylethanolamine (ditetradec-7-enoyl, n-C14:1) -> 1-Acyl-sn-glycero-3-phosphoethanolamine (n-C14:1) + H+ + Tetradecenoate (n-C14:1) | periplasm | - | - | -
Lysophospholipase L1 (2-acylglycerophosphoethanolamine, n-C14:1) (periplasm) | 1-Acyl-sn-glycero-3-phosphoethanolamine (n-C14:1) + H2O -> Sn-Glycero-3-phosphoethanolamine + H+ + Tetradecenoate (n-C14:1) | periplasm | - | WP_073613384.1 | -
Phospholipase A2 (phosphatidylethanolamine, n-C16:0) (periplasm) | H2O + Phosphatidylethanolamine (dihexadecanoyl, n-C16:0) -> 1-Acyl-sn-glycero-3-phosphoethanolamine (n-C16:0) + H+ + Hexadecanoate (n-C16:0) | periplasm | - | - | -
Lysophospholipase L1 (2-acylglycerophosphoethanolamine, n-C16:0) (periplasm) | 1-Acyl-sn-glycero-3-phosphoethanolamine (n-C16:0) + H2O -> Sn-Glycero-3-phosphoethanolamine + H+ + Hexadecanoate (n-C16:0) | periplasm | - | WP_073613384.1 | -
Phospholipase A2 (phosphatidylethanolamine, n-C18:0) (periplasm) | H2O + Phosphatidylethanolamine (dioctadecanoyl, n-C18:0) -> 1-Acyl-sn-glycero-3-phosphoethanolamine (n-C18:0) + H+ + Octadecanoate (n-C18:0) | periplasm | - | - | -
Lysophospholipase L1 (2-acylglycerophosphoethanolamine, n-C18:0) (periplasm) | 1-Acyl-sn-glycero-3-phosphoethanolamine (n-C18:0) + H2O -> Sn-Glycero-3-phosphoethanolamine + H+ + Octadecanoate (n-C18:0) | periplasm | - | WP_073613384.1 | -
Phospholipase A2 (phosphatidylethanolamine, n-C18:1) (periplasm) | H2O + Phosphatidylethanolamine (dioctadec-11-enoyl, n-C18:1) -> 1-Acyl-sn-glycero-3-phosphoethanolamine (n-C18:1) + H+ + Octadecenoate (n-C18:1) | periplasm | - | - | -
Lysophospholipase L1 (2-acylglycerophosphoethanolamine, n-C18:1) (periplasm) | 1-Acyl-sn-glycero-3-phosphoethanolamine (n-C18:1) + H2O -> Sn-Glycero-3-phosphoethanolamine + H+ + Octadecenoate (n-C18:1) | periplasm | - | WP_073613384.1 | -